Threonine biosynthesis in Anaeromyxobacter dehalogenans 2CP-1

Genome GCF_000022145.1 (Myxococcota); 2 of 3 orthologous groups present.

- SrkA, Homoserine kinase (COG2334; EC 2.7.1.39): A2CP1_RS17500 (WP_015934603.1, 322 aa)
- ThrC, Threonine synthase (COG0498; EC 4.2.3.1): A2CP1_RS11130 (WP_012633395.1, 452 aa)
Not found in this genome: ThrB (COG0083)
